Isopentenyl diphosphate biosynthesis via DXP pathway in Fodinibius roseus

Class: Isoprenoid biosynthesis. Proteins placed by automatic annotation (unreviewed entries).

Sub-pathway: isopentenyl diphosphate from 1-deoxy-D-xylulose 5-phosphate
Step 1 of 6: 1-deoxy-D-xylulose-5-phosphate reductoisomerase (EC 1.1.1.267). Genes: dxr (SAMN05443144_101145, A0A1M4SXM7)
  2-C-methyl-D-erythritol 4-phosphate + NADP(+) = 1-deoxy-D-xylulose 5-phosphate + NADPH + H(+) [RHEA:13717]
Step 2 of 6: 2-C-methyl-D-erythritol 4-phosphate cytidylyltransferase (EC 2.7.7.60). Genes: ispD (SAMN05443144_103260, A0A1M4WMT1)
  2-C-methyl-D-erythritol 4-phosphate + CTP + H(+) = 4-CDP-2-C-methyl-D-erythritol + diphosphate [RHEA:13429]
Step 3 of 6: 4-(cytidine 5'-diphospho)-2-C-methyl-D-erythritol kinase (EC 2.7.1.148). Genes: ispE (SAMN05443144_106134, A0A1M4ZUP3)
  4-CDP-2-C-methyl-D-erythritol + ATP = 4-CDP-2-C-methyl-D-erythritol 2-phosphate + ADP + H(+) [RHEA:18437]
Step 4 of 6: 2-C-methyl-D-erythritol 2,4-cyclodiphosphate synthase (EC 4.6.1.12). Genes: ispF (SAMN05443144_103261, A0A1M4WMH8)
  4-CDP-2-C-methyl-D-erythritol 2-phosphate = 2-C-methyl-D-erythritol 2,4-cyclic diphosphate + CMP [RHEA:23864]
Step 5 of 6: (E)-4-hydroxy-3-methylbut-2-enyl-diphosphate synthase (flavodoxin) (EC 1.17.7.3). Genes: ispG (SAMN05443144_101318, A0A1M4TKM0)
  (2E)-4-hydroxy-3-methylbut-2-enyl diphosphate + oxidized [flavodoxin] + H2O + 2 H(+) = 2-C-methyl-D-erythritol 2,4-cyclic diphosphate + reduced [flavodoxin] [RHEA:43604]
